Organism: Pyrobaculum oguniense TE7. Proteins placed by automatic annotation (unreviewed entries).

Sub-pathway: (S)-dihydroorotate from bicarbonate
Step 1 of 3: carbamoyl-phosphate synthase (glutamine-hydrolyzing) (EC 6.3.5.5); glutaminase (EC 3.5.1.2). Genes: carA (Pogu_2341, H6QBL7)
  hydrogencarbonate + L-glutamine + 2 ATP + H2O = carbamoyl phosphate + L-glutamate + 2 ADP + phosphate + 2 H(+) [RHEA:18633]
  L-glutamine + H2O = L-glutamate + NH4(+) [RHEA:15889]
Step 1 of 3: carbamoyl-phosphate synthase (glutamine-hydrolyzing) (EC 6.3.5.5); carbamoyl-phosphate synthase (ammonia) (EC 6.3.4.16). Genes: carB (Pogu_2340, H6QBL6)
  hydrogencarbonate + L-glutamine + 2 ATP + H2O = carbamoyl phosphate + L-glutamate + 2 ADP + phosphate + 2 H(+) [RHEA:18633]
  hydrogencarbonate + NH4(+) + 2 ATP = carbamoyl phosphate + 2 ADP + phosphate + 2 H(+) [RHEA:18029]
Step 2 of 3: aspartate carbamoyltransferase (EC 2.1.3.2). Genes: pyrB (Pogu_2463, H6QDL9)
  carbamoyl phosphate + L-aspartate = N-carbamoyl-L-aspartate + phosphate + H(+) [RHEA:20013]

Sub-pathway: UMP from orotate
Step 1 of 2: orotate phosphoribosyltransferase (EC 2.4.2.10). Genes: pyrE (Pogu_0442, H6Q7N9)
  orotidine 5'-phosphate + diphosphate = orotate + 5-phospho-alpha-D-ribose 1-diphosphate [RHEA:10380]

Not placed at a step:
Other members. Genes: Pogu_0443 (H6Q7P0), Pogu_2464 (H6QDM0)

Pathway: UMP biosynthesis via de novo pathway (pyrimidine metabolism) in Pyrobaculum oguniense TE7.
